L-phenylalanine degradation in Rynchops niger

Class: Amino-acid degradation. Proteins placed by automatic annotation (unreviewed entries).

Sub-pathway: acetoacetate and fumarate from L-phenylalanine
Step 1 of 6: phenylalanine 4-monooxygenase (EC 1.14.16.1). Genes: Pah (RYNNIG_R05651, A0A7L1KDM1)
  (6R)-L-erythro-5,6,7,8-tetrahydrobiopterin + L-phenylalanine + O2 = (4aS,6R)-4a-hydroxy-L-erythro-5,6,7,8-tetrahydrobiopterin + L-tyrosine [RHEA:20273]
Step 2 of 6: tyrosine transaminase (EC 2.6.1.5); aromatic-amino-acid transaminase (EC 2.6.1.57). Genes: Tat (RYNNIG_R07681, A0A7L1JDT9)
  L-tyrosine + 2-oxoglutarate = 3-(4-hydroxyphenyl)pyruvate + L-glutamate [RHEA:15093]
Step 4 of 6: homogentisate 1,2-dioxygenase (EC 1.13.11.5). Genes: Hgd (RYNNIG_R09656, A0A7L1K329)
  homogentisate + O2 = 4-maleylacetoacetate + H(+) [RHEA:15449]
Step 5 of 6: maleylacetoacetate isomerase (EC 5.2.1.2); glutathione transferase (EC 2.5.1.18). Genes: Gstz1 (RYNNIG_R02498, A0A7L1KAZ0)
  4-maleylacetoacetate = 4-fumarylacetoacetate [RHEA:14817]
  RX + glutathione = an S-substituted glutathione + a halide anion + H(+) [RHEA:16437]
Step 6 of 6: fumarylacetoacetase (EC 3.7.1.2). Genes: Fah (RYNNIG_R11158, A0A7L1JS66)
  4-fumarylacetoacetate + H2O = acetoacetate + fumarate + H(+) [RHEA:10244]
